Organism: Microbacterium azadirachtae. Proteins placed by automatic annotation (unreviewed entries).

Sub-pathway: L-homoserine from L-aspartate
Step 1 of 3: aspartate kinase (EC 2.7.2.4). Genes: ask (RL72_00801, A0A0F0L1A0), ask (RS86_03368, A0A0F0LIA0)
  L-aspartate + ATP = 4-phospho-L-aspartate + ADP [RHEA:23776]
Step 2 of 3: aspartate-semialdehyde dehydrogenase (EC 1.2.1.11). Genes: asd (RL72_00800, A0A0F0L188), asd (RS86_03369, A0A0F0LDG6)
  L-aspartate 4-semialdehyde + phosphate + NADP(+) = 4-phospho-L-aspartate + NADPH + H(+) [RHEA:24284]
Step 3 of 3: homoserine dehydrogenase (EC 1.1.1.3). Genes: hom_2 (RL72_03026, A0A0F0KEU4), hom_1 (RL72_02874, A0A0F0KG45), hom_2 (RS86_03874, A0A0F0LE19), hom_1 (RS86_02699, A0A0F0LG91)
  L-homoserine + NAD(+) = L-aspartate 4-semialdehyde + NADH + H(+) [RHEA:15757]
  L-homoserine + NADP(+) = L-aspartate 4-semialdehyde + NADPH + H(+) [RHEA:15761]

Sub-pathway: L-methionine from L-homocysteine (MetE route)
Step 1 of 1: 5-methyltetrahydropteroyltriglutamate--homocysteine S-methyltransferase (EC 2.1.1.14). Genes: metE (RL72_01120, A0A0F0L1F9), metE (RS86_02243, A0A0F0LND7)
  5-methyltetrahydropteroyltri-L-glutamate + L-homocysteine = tetrahydropteroyltri-L-glutamate + L-methionine [RHEA:21196]

Sub-pathway: O-acetyl-L-homoserine from L-homoserine
Step 1 of 1: homoserine O-acetyltransferase (EC 2.3.1.31). Genes: metX (RL72_00572, A0A0F0L4J4), metX (RS86_03922, A0A0F0LHF4)
  L-homoserine + acetyl-CoA = O-acetyl-L-homoserine + CoA [RHEA:13701]

Pathway: L-methionine biosynthesis via de novo pathway (amino-acid biosynthesis) in Microbacterium azadirachtae.
